Pathway: Histidine metabolism - Brucella vulpis
KEGG pathway bvl00340
Organism: Brucella vulpis (Prokaryotes > Bacteria > Alphaproteobacteria > Brucella)
Genes are placed on KEGG's reference pathway by orthology. The organism may not use every step.
Class: Metabolism > Amino acid metabolism

Histidine biosynthesis, PRPP => histidine (module M00026, complete in this genome):
Step 1: 5-Phospho-alpha-D-ribose 1-diphosphate <=> 1-(5-Phospho-D-ribosyl)-ATP. 1-(5-Phospho-D-ribosyl)-ATP + Diphosphate <=> ATP + 5-Phospho-alpha-D-ribose 1-diphosphate (R01071, EC 2.4.2.17). Catalysed by ATP phosphoribosyltransferase: hisG (BF3285c2_0866); ATP phosphoribosyltransferase regulatory subunit: hisZ (BF3285c2_0865).
Step 2: 1-(5-Phospho-D-ribosyl)-ATP => Phosphoribosyl-AMP. 1-(5-Phospho-D-ribosyl)-ATP + H2O <=> Phosphoribosyl-AMP + Diphosphate (R04035, EC 3.6.1.31). Catalysed by phosphoribosyl-ATP pyrophosphohydrolase: hisE (BF3285c1_0777).
Step 3: Phosphoribosyl-AMP => 5-(5-Phospho-D-ribosylaminoformimino)-1-(5-phosphoribosyl)-imidazole-4-carboxamide. Phosphoribosyl-AMP + H2O <=> 5-(5-Phospho-D-ribosylaminoformimino)-1-(5-phosphoribosyl)-imidazole-4-carboxamide (R04037, EC 3.5.4.19). Catalysed by phosphoribosyl-AMP cyclohydrolase: hisI (BF3285c1_1892).
Step 4: 5-(5-Phospho-D-ribosylaminoformimino)-1-(5-phosphoribosyl)-imidazole-4-carboxamide <=> N-(5'-Phospho-D-1'-ribulosylformimino)-5-amino-1-(5''-phospho-D-ribosyl)-4-imidazolecarboxamide (R04640, EC 5.3.1.16). Catalysed by phosphoribosylformimino-5-aminoimidazole carboxamide ribotide isomerase: hisA (BF3285c1_0775).
Step 5: N-(5'-Phospho-D-1'-ribulosylformimino)-5-amino-1-(5''-phospho-D-ribosyl)-4-imidazolecarboxamide => D-erythro-1-(Imidazol-4-yl)glycerol 3-phosphate. N-(5'-Phospho-D-1'-ribulosylformimino)-5-amino-1-(5''-phospho-D-ribosyl)-4-imidazolecarboxamide + L-Glutamine <=> D-erythro-1-(Imidazol-4-yl)glycerol 3-phosphate + 1-(5'-Phosphoribosyl)-5-amino-4-imidazolecarboxamide + L-Glutamate (R04558, EC 4.3.2.10). Catalysed by imidazole glycerol-phosphate synthase subunit HisF: BF3285c1_0776; imidazole glycerol-phosphate synthase subunit HisH: hisH (BF3285c1_0774).
Step 6: D-erythro-1-(Imidazol-4-yl)glycerol 3-phosphate => 3-(Imidazol-4-yl)-2-oxopropyl phosphate. D-erythro-1-(Imidazol-4-yl)glycerol 3-phosphate <=> 3-(Imidazol-4-yl)-2-oxopropyl phosphate + H2O (R03457, EC 4.2.1.19). Catalysed by imidazoleglycerol-phosphate dehydratase: hisB (BF3285c1_0772).
Step 7: 3-(Imidazol-4-yl)-2-oxopropyl phosphate <=> L-Histidinol phosphate. L-Histidinol phosphate + 2-Oxoglutarate <=> 3-(Imidazol-4-yl)-2-oxopropyl phosphate + L-Glutamate (R03243, EC 2.6.1.9). Catalysed by histidinol-phosphate aminotransferase: BF3285c1_1434, BF3285c1_0676.
Step 8: L-Histidinol phosphate => L-Histidinol. L-Histidinol phosphate + H2O <=> L-Histidinol + Orthophosphate (R03013, EC 3.1.3.15). Catalysed by histidinol-phosphatase: BF3285c2_0749.
Step 9: L-Histidinol => L-Histidinal. L-Histidinol + NAD+ <=> L-Histidinal + NADH + H+ (R03012, EC 1.1.1.23). Catalysed by histidinol dehydrogenase: hisD (BF3285c1_0431).
Step 10: L-Histidinal => L-Histidine. L-Histidinal + H2O + NAD+ <=> L-Histidine + NADH + H+ (R01163, EC 1.1.1.23). Catalysed by histidinol dehydrogenase: hisD.

Histidine degradation, histidine => N-formiminoglutamate => glutamate (module M00045, complete in this genome):
Step 1: L-Histidine => Urocanate. L-Histidine <=> Urocanate + Ammonia (R01168, EC 4.3.1.3). Catalysed by histidine ammonia-lyase: hutH (BF3285c2_0459).
Step 2: Urocanate => 4-Imidazolone-5-propanoate. 4-Imidazolone-5-propanoate <=> Urocanate + H2O (R02914, EC 4.2.1.49). Catalysed by urocanate hydratase: hutU2 (BF3285c2_0462).
Step 3: 4-Imidazolone-5-propanoate => N-Formimino-L-glutamate. 4-Imidazolone-5-propanoate + H2O <=> N-Formimino-L-glutamate (R02288, EC 3.5.2.7). Catalysed by imidazolonepropionase: hutI2 (BF3285c2_0458).
Step 4: N-Formimino-L-glutamate => N-Formyl-L-glutamate. N-Formimino-L-glutamate + H2O <=> N-Formyl-L-glutamate + Ammonia (R02286, EC 3.5.3.13). Catalysed by formimidoylglutamate deiminase: BF3285c2_0456.
Step 5: N-Formyl-L-glutamate => L-Glutamate. N-Formyl-L-glutamate + H2O <=> Formate + L-Glutamate (R00525, EC 3.5.1.68). Catalysed by N-formylglutamate deformylase: hutG (BF3285c2_0460).

Further reactions:
* Imidazole-4-acetaldehyde => Imidazole-4-acetate. Imidazole-4-acetaldehyde + NAD+ + H2O <=> Imidazole-4-acetate + NADH + H+ (R04065, EC 1.2.1.3). Catalysed by aldehyde dehydrogenase (NAD+): BF3285c2_0205, BF3285c2_0543.

Modules complete in this genome:
* Histidine biosynthesis, PRPP => histidine (M00026)
* Histidine degradation, histidine => N-formiminoglutamate => glutamate (M00045)
